Glutathione biosynthesis in Acinetobacter beijerinckii CIP 110307

Class: Sulfur metabolism. Proteins placed by automatic annotation (unreviewed entries).

Sub-pathway: glutathione from L-cysteine and L-glutamate
Step 1 of 2: glutamate--cysteine ligase (EC 6.3.2.2). Genes: gshA (F933_01693, N9FIT7)
  L-cysteine + L-glutamate + ATP = gamma-L-glutamyl-L-cysteine + ADP + phosphate + H(+) [RHEA:13285]
Step 2 of 2: glutathione synthase (EC 6.3.2.3). Genes: gshB (F933_01653, N9FIQ2)
  gamma-L-glutamyl-L-cysteine + glycine + ATP = glutathione + ADP + phosphate + H(+) [RHEA:13557]
